Organism: Sinobacterium caligoides. Proteins placed by automatic annotation (unreviewed entries).

Member: 6-carboxytetrahydropterin synthase (EC 4.1.2.50). Genes: EDC56_1752 (A0A3N2DND1)
  7,8-dihydroneopterin 3'-triphosphate + H2O = 6-carboxy-5,6,7,8-tetrahydropterin + triphosphate + acetaldehyde + 2 H(+) [RHEA:27966]
Member: 7-carboxy-7-deazaguanine synthase (EC 4.3.99.3). Genes: queE (EDC56_3656, A0A3N2DE34)
  6-carboxy-5,6,7,8-tetrahydropterin + H(+) = 7-carboxy-7-carbaguanine + NH4(+) [RHEA:27974]
Member: 7-cyano-7-deazaguanine synthase (EC 6.3.4.20). Genes: queC (EDC56_3657, A0A3N2DEA5)
  7-carboxy-7-carbaguanine + NH4(+) + 2 ATP = 7-cyano-7-carbaguanine + 2 AMP + 2 diphosphate + 2 H(+) [RHEA:27982]

Pathway: 7-cyano-7-deazaguanine biosynthesis (purine metabolism) in Sinobacterium caligoides.
